Organism: Fluviicoccus keumensis. Proteins placed by automatic annotation (unreviewed entries).

Sub-pathway: ppGpp from GDP
Step 1 of 1: guanosine-3',5'-bis(diphosphate) 3'-diphosphatase (EC 3.1.7.2). Genes: EV700_0597 (A0A4Q7ZAP0)
  guanosine 3',5'-bis(diphosphate) + H2O = GDP + diphosphate + H(+) [RHEA:14253]

Pathway: ppGpp biosynthesis (purine metabolism) in Fluviicoccus keumensis.
